L-lysine biosynthesis via DAP pathway in Methylobacterium mesophilicum SR1.6/6

Class: Amino-acid biosynthesis. Proteins placed by automatic annotation (unreviewed entries).

Sub-pathway: (S)-tetrahydrodipicolinate from L-aspartate
Step 1 of 4: aspartate kinase (EC 2.7.2.4). Genes: MMSR116_07260 (A0A6B9FLC3)
  L-aspartate + ATP = 4-phospho-L-aspartate + ADP [RHEA:23776]
Step 2 of 4: aspartate-semialdehyde dehydrogenase (EC 1.2.1.11). Genes: asd (MMSR116_07330, A0A6B9FID3)
  L-aspartate 4-semialdehyde + phosphate + NADP(+) = 4-phospho-L-aspartate + NADPH + H(+) [RHEA:24284]
Step 3 of 4: 4-hydroxy-tetrahydrodipicolinate synthase (EC 4.3.3.7). Genes: dapA (MMSR116_26540, A0A6B9FT86)
  L-aspartate 4-semialdehyde + pyruvate = (2S,4S)-4-hydroxy-2,3,4,5-tetrahydrodipicolinate + H2O + H(+) [RHEA:34171]
Step 4 of 4: 4-hydroxy-tetrahydrodipicolinate reductase (EC 1.17.1.8). Genes: dapB (MMSR116_07365, A0A6B9FU07)
  (S)-2,3,4,5-tetrahydrodipicolinate + NAD(+) + H2O = (2S,4S)-4-hydroxy-2,3,4,5-tetrahydrodipicolinate + NADH + H(+) [RHEA:35323]
  (S)-2,3,4,5-tetrahydrodipicolinate + NADP(+) + H2O = (2S,4S)-4-hydroxy-2,3,4,5-tetrahydrodipicolinate + NADPH + H(+) [RHEA:35331]

Sub-pathway: LL-2,6-diaminopimelate from (S)-tetrahydrodipicolinate (succinylase route)
Step 1 of 3: 2,3,4,5-tetrahydropyridine-2,6-dicarboxylate N-succinyltransferase (EC 2.3.1.117). Genes: dapD (MMSR116_05120, A0A6B9G2W0)
  (S)-2,3,4,5-tetrahydrodipicolinate + succinyl-CoA + H2O = (S)-2-succinylamino-6-oxoheptanedioate + CoA [RHEA:17325]
Step 3 of 3: succinyl-diaminopimelate desuccinylase (EC 3.5.1.18). Genes: dapE (MMSR116_15130, A0A6B9FPX8)
  N-succinyl-(2S,6S)-2,6-diaminopimelate + H2O = (2S,6S)-2,6-diaminopimelate + succinate [RHEA:22608]

Sub-pathway: DL-2,6-diaminopimelate from LL-2,6-diaminopimelate
Step 1 of 1: diaminopimelate epimerase (EC 5.1.1.7). Genes: dapF (MMSR116_13010, A0A6B9FNX8)
  (2S,6S)-2,6-diaminopimelate = meso-2,6-diaminopimelate [RHEA:15393]

Sub-pathway: L-lysine from DL-2,6-diaminopimelate
Step 1 of 1: diaminopimelate decarboxylase (EC 4.1.1.20). Genes: lysA (MMSR116_08950, A0A6B9FH35)
  meso-2,6-diaminopimelate + H(+) = L-lysine + CO2 [RHEA:15101]
